Pyrimidine salvage in Candidatus Bandiella numerosa

Genome GCF_029981845.1 (Alphaproteobacteria); 3 of 11 orthologous groups present.

- Udk, Uridine kinase (COG0572; EC 2.7.1.48): N3Z17_RS03290 (WP_282472580.1, 208 aa)
  (1) uridine + ATP = UMP + ADP + H(+). (2) cytidine + ATP = CMP + ADP + H(+)
- NrdB, Ribonucleotide reductase beta subunit (COG0208; EC 1.17.4.1): N3Z17_RS03285 (WP_282472579.1, 325 aa)
  a 2'-deoxyribonucleoside 5'-diphosphate + [thioredoxin]-disulfide + H2O = a ribonucleoside 5'-diphosphate + [thioredoxin]-dithiol
- NrdA, Ribonucleotide reductase alpha subunit (COG0209; EC 1.17.4.1): N3Z17_RS02540 (WP_282472622.1, 616 aa)
  a 2'-deoxyribonucleoside 5'-diphosphate + [thioredoxin]-disulfide + H2O = a ribonucleoside 5'-diphosphate + [thioredoxin]-dithiol
Not found in this genome: Cdd (COG0295), SsnA (COG0402), Upp (COG0035), PyrR (COG2065), DeoA (COG0213), Tdk (COG1435), Udp (COG2820), URH1 (COG1957)
